MapMan bin: Protein homeostasis > ubiquitin-proteasome system > 26S proteasome > 20S core particle > alpha-type components > component alpha type-4
Species: Ananas comosus
Database: MapMan bin assignment (PLAZA 5.0)
Identifier: 19.2.5.1.1.4
Parent bin: Protein homeostasis > ubiquitin-proteasome system > 26S proteasome > 20S core particle > alpha-type components

Genes assigned to this bin (1):
- LOC109727182 (proteasome subunit alpha type-7-B)
